Pathway: Methane metabolism - Actinomadura sp. WMMB 499
KEGG pathway actw00680
Organism: Actinomadura sp. WMMB 499 (Prokaryotes > Bacteria > Actinomycetota > Actinomadura)
Derived from the reference map by orthology, which does not show that the pathway is active here.
Class: Metabolism > Energy metabolism

[Serine biosynthesis, glycerate-3P => serine (module M00020, complete in this genome)]
1) 3-Phospho-D-glycerate => 3-Phosphonooxypyruvate. 3-Phospho-D-glycerate + NAD+ <=> 3-Phosphonooxypyruvate + NADH + H+ (R01513, EC 1.1.1.95). Catalysed by D-3-phosphoglycerate dehydrogenase / 2-oxoglutarate reductase: F7P10_16070, F7P10_33200.
2) 3-Phosphonooxypyruvate => O-Phospho-L-serine. O-Phospho-L-serine + 2-Oxoglutarate <=> 3-Phosphonooxypyruvate + L-Glutamate (R04173, EC 2.6.1.52). Catalysed by phosphoserine aminotransferase: F7P10_13005.
3) O-Phospho-L-serine => L-Serine. O-Phospho-L-serine + H2O <=> L-Serine + Orthophosphate (R00582, EC 3.1.3.3). Catalysed by phosphoserine phosphatase: serB (F7P10_21500).

[F420 biosynthesis, archaea (module M00378, partly present)]
1) 5-Amino-6-(1-D-ribitylamino)uracil => 5-Amino-5-(4-hydroxybenzyl)-6-(D-ribitylimino)-5,6-dihydrouracil. 5-Amino-6-(1-D-ribitylamino)uracil + L-Tyrosine + S-Adenosyl-L-methionine <=> 5-Amino-5-(4-hydroxybenzyl)-6-(D-ribitylimino)-5,6-dihydrouracil + Iminoglycine + L-Methionine + 5'-Deoxyadenosine (R12161, EC 2.5.1.147). Catalysed by FO synthase: F7P10_11805.
2) 5-Amino-5-(4-hydroxybenzyl)-6-(D-ribitylimino)-5,6-dihydrouracil => 7,8-Didemethyl-8-hydroxy-5-deazariboflavin. 5-Amino-5-(4-hydroxybenzyl)-6-(D-ribitylimino)-5,6-dihydrouracil + S-Adenosyl-L-methionine <=> 7,8-Didemethyl-8-hydroxy-5-deazariboflavin + Ammonia + L-Methionine + 5'-Deoxyadenosine (R12162, EC 4.3.1.32). Catalysed by FO synthase: F7P10_11805.
3) New starting compound: (2S)-2-Phospholactate => (2S)-Lactyl-2-diphospho-5'-guanosine. (2S)-2-Phospholactate + GTP <=> (2S)-Lactyl-2-diphospho-5'-guanosine + Diphosphate (R09397, EC 2.7.7.68). Catalysed by 2-phospho-L-lactate/phosphoenolpyruvate guanylyltransferase: cofC (F7P10_33665).
4) (2S)-Lactyl-2-diphospho-5'-guanosine + 7,8-Didemethyl-8-hydroxy-5-deazariboflavin => Coenzyme F420-0. 7,8-Didemethyl-8-hydroxy-5-deazariboflavin + (2S)-Lactyl-2-diphospho-5'-guanosine <=> Coenzyme F420-0 + GMP (R09398, EC 2.7.8.28). Catalysed by LPPG:FO 2-phospho-L-lactate transferase: F7P10_11795.
5) Coenzyme F420-0 => Coenzyme F420-1. Coenzyme F420-0 + GTP + L-Glutamate <=> Coenzyme F420-1 + GDP + Orthophosphate (R09399, EC 6.3.2.31). Catalysed by dehydro coenzyme F420 reductase / coenzyme F420-0:L-glutamate ligase / coenzyme F420-1:gamma-L-glutamate ligase: F7P10_11800.
6) Coenzyme F420-1 => Coenzyme F420. Coenzyme F420-1 + GTP + L-Glutamate <=> Coenzyme F420 + GDP + Orthophosphate (R09400, EC 6.3.2.34). Catalysed by dehydro coenzyme F420 reductase / coenzyme F420-0:L-glutamate ligase / coenzyme F420-1:gamma-L-glutamate ligase: F7P10_11800.

[Formaldehyde assimilation, ribulose monophosphate pathway (module M00345, partly present)]
1) D-Ribulose 5-phosphate + Formaldehyde => D-arabino-Hex-3-ulose 6-phosphate. Reaction R05338. No gene is listed for this step.
2) D-arabino-Hex-3-ulose 6-phosphate => D-Fructose 6-phosphate. Reaction R05339. No gene is listed for this step.
3) D-Fructose 6-phosphate => D-Fructose 1,6-bisphosphate. ATP + D-Fructose 6-phosphate <=> ADP + D-Fructose 1,6-bisphosphate (R00756, EC 2.7.1.11). Catalysed by ATP-dependent phosphofructokinase / diphosphate-dependent phosphofructokinase: F7P10_36460.
4) D-Fructose 1,6-bisphosphate <=> D-Glyceraldehyde 3-phosphate. D-Fructose 1,6-bisphosphate <=> Glycerone phosphate + D-Glyceraldehyde 3-phosphate (R01068, EC 4.1.2.13). Catalysed by fructose-bisphosphate aldolase, class II: fbaA (F7P10_22490).

[Further reactions]
- Glycine => L-Serine. 5,10-Methylenetetrahydrofolate + Glycine + H2O <=> Tetrahydrofolate + L-Serine (R00945, EC 2.1.2.1). Catalysed by glycine hydroxymethyltransferase: F7P10_01415, F7P10_27680.
- 2-Phospho-D-glycerate <=> Phosphoenolpyruvate. 2-Phospho-D-glycerate <=> Phosphoenolpyruvate + H2O (R00658, EC 4.2.1.11). Catalysed by enolase 1/2/3: F7P10_16060, F7P10_30030.
- Phosphoenolpyruvate => Oxaloacetate. Orthophosphate + Oxaloacetate <=> H2O + Phosphoenolpyruvate + CO2 (R00345, EC 4.1.1.31). Catalysed by phosphoenolpyruvate carboxylase: F7P10_12265.
- Oxaloacetate => (S)-Malate. (S)-Malate + NAD+ <=> Oxaloacetate + NADH + H+ (R00342, EC 1.1.1.37). Catalysed by malate dehydrogenase: F7P10_12670.
- 5,10-Methylenetetrahydromethanopterin => 5-Methyl-5,6,7,8-tetrahydromethanopterin. 5,10-Methylenetetrahydromethanopterin + Reduced coenzyme F420 <=> 5-Methyl-5,6,7,8-tetrahydromethanopterin + Coenzyme F420 (R04464, EC 1.5.98.2). Catalysed by 5,10-methylenetetrahydromethanopterin reductase: F7P10_01995, F7P10_02275, F7P10_05375, F7P10_37955.
- Acetate <=> Acetyl phosphate. ATP + Acetate <=> ADP + Acetyl phosphate (R00315, EC 2.7.2.1). Catalysed by acetate kinase: F7P10_29690.
- Acetate <=> Acetyl-CoA. ATP + Acetate + CoA <=> AMP + Diphosphate + Acetyl-CoA (R00235, EC 6.2.1.1). Catalysed by acetyl-CoA synthetase: acs (F7P10_21405), F7P10_22180.
- (2R)-3-Sulfolactate => 3-Sulfopyruvate. (2R)-3-Sulfolactate + NAD+ <=> 3-Sulfopyruvate + NADH + H+ (R07136, EC 1.1.1.37). Catalysed by malate dehydrogenase: F7P10_12670.
- D-Fructose 1,6-bisphosphate => D-Fructose 6-phosphate. D-Fructose 1,6-bisphosphate + H2O <=> D-Fructose 6-phosphate + Orthophosphate (R00762, EC 3.1.3.11). Catalysed by fructose-1,6-bisphosphatase II: glpX (F7P10_30610).
- L-Serine => 5,10-Methylenetetrahydromethanopterin. L-Serine + 5,6,7,8-Tetrahydromethanopterin <=> 5,10-Methylenetetrahydromethanopterin + Glycine + H2O (R09099, EC 2.1.2.1). Catalysed by glycine hydroxymethyltransferase: F7P10_01415, F7P10_27680.
- 2-Phospho-D-glycerate <=> 3-Phospho-D-glycerate (R01518, EC 5.4.2.11). Catalysed by 2,3-bisphosphoglycerate-dependent phosphoglycerate mutase: F7P10_13500; 2,3-bisphosphoglycerate-dependent phosphoglycerate mutase: F7P10_07555.
- Phosphoenolpyruvate => Enolpyruvoyl-2-diphospho-5'-guanosine. Phosphoenolpyruvate + GTP <=> Enolpyruvoyl-2-diphospho-5'-guanosine + Diphosphate (R12646, EC 2.7.7.105). Catalysed by 2-phospho-L-lactate/phosphoenolpyruvate guanylyltransferase: cofC.
- Enolpyruvoyl-2-diphospho-5'-guanosine + 7,8-Didemethyl-8-hydroxy-5-deazariboflavin => Dehydro coenzyme F420-0. Enolpyruvoyl-2-diphospho-5'-guanosine + 7,8-Didemethyl-8-hydroxy-5-deazariboflavin <=> GMP + Dehydro coenzyme F420-0 (R12648, EC 2.7.8.28). Catalysed by LPPG:FO 2-phospho-L-lactate transferase: F7P10_11795.
- Dehydro coenzyme F420-0 => Coenzyme F420-0. Coenzyme F420-0 + FMN <=> Dehydro coenzyme F420-0 + Reduced FMN (R12720, EC 1.3.8.17). Catalysed by dehydro coenzyme F420 reductase / coenzyme F420-0:L-glutamate ligase / coenzyme F420-1:gamma-L-glutamate ligase: F7P10_11800.
- Formate => CO2. Formate + NAD+ <=> H+ + CO2 + NADH (R00519, EC 1.17.1.9). Catalysed by formate dehydrogenase major subunit: F7P10_08365, F7P10_08370; formate dehydrogenase iron-sulfur subunit: F7P10_03255; formate dehydrogenase subunit gamma: F7P10_07505.
- Formaldehyde => Formate. Formaldehyde + NAD+ + H2O <=> Formate + NADH + H+ (R00604, EC 1.2.1.46). Catalysed by glutathione-independent formaldehyde dehydrogenase: fdhA (F7P10_09585).
- S-(Hydroxymethyl)glutathione => S-Formylglutathione. S-(Hydroxymethyl)glutathione + NAD+ <=> S-Formylglutathione + NADH + H+ (R06983, EC 1.1.1.284). Catalysed by S-(hydroxymethyl)glutathione dehydrogenase / alcohol dehydrogenase: F7P10_03110.

[Modules complete in this genome]
- Serine biosynthesis, glycerate-3P => serine (M00020)
